# Vesicle trafficking > Golgi-ER retrograde trafficking > Coat protein I (COPI) coatomer machinery > coat protein complex > subunit alpha

Organism: Salvia bowleyana
Source: MapMan bin assignment (PLAZA 5.0)

Genes assigned to this bin (2):
- SalBow7G4459
- SalBow8G0956

Identifier: 22.2.1.1.1
Parent bin: Vesicle trafficking > Golgi-ER retrograde trafficking > Coat protein I (COPI) coatomer machinery > coat protein complex
